Clusters of the STRING functional association network
Organism: Aeromonas hydrophila subsp. hydrophila ATCC 7966

Mixed, incl. Concanavalin A-like lectin/glucanase domain superfamily, and SnoaL-like domain: AHA_RS01145, mshQ, AHA_RS03685, AHA_RS10295, AHA_RS10300, AHA_RS11880, AHA_RS11885, AHA_RS18605, AHA_RS19900, AHA_RS20190
Mixed, incl. Concanavalin A-like lectin/glucanase domain superfamily, and SnoaL-like domain: AHA_RS01145, mshQ, AHA_RS03685, AHA_RS18605, AHA_RS20190
Leucyltransferase activity, and Clp, repeat (R) domain: AHA_RS05600, clpS, clpA, bpt, aat
Mixed, incl. L-methylmalonyl-CoA metabolic process, and Antibiotic resistance: AHA_RS00025, AHA_RS00030, AHA_RS11925, AHA_RS11930, AHA_RS11935, AHA_RS15865, AHA_RS16580, srlR, blrA, blrB, AHA_RS21500, creD
Mixed, incl. Beta-lactamase activity, and DeoR C terminal sensor domain: AHA_RS15865, srlR, blrA, blrB, AHA_RS21500, creD
Mixed, incl. L-methylmalonyl-CoA metabolic process, and WYL domain: AHA_RS00025, AHA_RS00030, AHA_RS11925, AHA_RS11930, AHA_RS11935, AHA_RS16580
Mostly uncharacterized, incl. YhcH/YjgK/YiaL, and Steroid metabolic process: AHA_RS02135, AHA_RS02465, AHA_RS06765, AHA_RS12250, yfcE, AHA_RS14405, AHA_RS14455, AHA_RS14460, AHA_RS14465, AHA_RS15790, AHA_RS16270, AHA_RS16275, AHA_RS16280, AHA_RS16285, AHA_RS16290, AHA_RS16295, AHA_RS16300, AHA_RS16305, AHA_RS16310, AHA_RS18100, AHA_RS18110, AHA_RS18115, AHA_RS18125, AHA_RS18130, AHA_RS18815
Mostly uncharacterized, incl. Steroid metabolic process, and Protein of unknown function DUF4442: AHA_RS02135, AHA_RS02465, AHA_RS12250, AHA_RS14455, AHA_RS14460, AHA_RS14465, AHA_RS16270, AHA_RS16275, AHA_RS16280, AHA_RS16285, AHA_RS16290, AHA_RS16295, AHA_RS16300, AHA_RS16305, AHA_RS16310
Mixed, incl. Steroid metabolic process, and Tetratricopeptide repeat: AHA_RS16280, AHA_RS16285, AHA_RS16290, AHA_RS16295, AHA_RS16300
Mixed, incl. Protein of unknown function DUF4442, and Protein of unknown function DUF2750: AHA_RS02135, AHA_RS02465, AHA_RS12250, AHA_RS14455, AHA_RS14460, AHA_RS14465
Mixed, incl. YhcH/YjgK/YiaL, and Response to osmotic stress: AHA_RS15790, AHA_RS18100, AHA_RS18110, AHA_RS18115, AHA_RS18125, AHA_RS18130
Mixed, incl. Immunoglobulin-like fold, and Cytolysis: AHA_RS00135, AHA_RS00280, AHA_RS00285, AHA_RS00290, AHA_RS00295, matB, aerA, AHA_RS02485, AHA_RS03090, AHA_RS03095, ast, AHA_RS05110, AHA_RS05115, AHA_RS05120, AHA_RS05125, AHA_RS05345, AHA_RS05350, AHA_RS05355, AHA_RS05400, AHA_RS05405, AHA_RS05410, ahh1, AHA_RS13425, asp, AHA_RS13575, AHA_RS15590, AHA_RS15595, AHA_RS15605, AHA_RS15610, AHA_RS15615, bufB, AHA_RS15625, AHA_RS15635, rclC, AHA_RS17525, AHA_RS17580, AHA_RS17585, trhA
Mostly uncharacterized, incl. Subtilase family, and Immunoglobulin-like fold: AHA_RS02485, AHA_RS03090, AHA_RS03095, AHA_RS05345, AHA_RS05350, AHA_RS05355, AHA_RS05400, AHA_RS05405, AHA_RS05410, AHA_RS13425, asp, AHA_RS13575, AHA_RS15590, AHA_RS15595, AHA_RS15605, AHA_RS15610, AHA_RS15615, bufB, AHA_RS15625, AHA_RS15635, rclC, AHA_RS17525, AHA_RS17580, AHA_RS17585
Mixed, incl. Subtilase family, and Metallo-peptidase family M12: AHA_RS02485, AHA_RS03090, AHA_RS03095, AHA_RS05345, AHA_RS05350, AHA_RS05355, AHA_RS13425, asp, AHA_RS13575, AHA_RS17580, AHA_RS17585
Mixed, incl. Thioredoxin-like, and C-type lectin fold: AHA_RS02485, AHA_RS05345, AHA_RS05350, AHA_RS05355, AHA_RS13425
Mixed, incl. DoxX, and Response to hypochlorite: AHA_RS15590, AHA_RS15595, AHA_RS15605, AHA_RS15610, AHA_RS15615, bufB, AHA_RS15625, AHA_RS15635, rclC, AHA_RS17525
Mixed, incl. DoxX, and Xylose isomerase-like superfamily: AHA_RS15605, AHA_RS15610, AHA_RS15615, bufB, AHA_RS15625
Mixed, incl. PapD-like superfamily, and Lectin: AHA_RS00135, AHA_RS00280, AHA_RS00285, AHA_RS00290, AHA_RS00295, matB, aerA, ast, AHA_RS05110, AHA_RS05115, AHA_RS05120, AHA_RS05125, ahh1, trhA
PapD-like superfamily, and E-set like domain: AHA_RS00280, AHA_RS00285, AHA_RS00290, AHA_RS00295, matB
Mixed, incl. FKBP-type peptidyl-prolyl cis-trans isomerase domain, and THUMP domain: slyD, fkpA, AHA_RS11535, uup, AHA_RS11545, rlmL, AHA_RS13060
Lectin, and Cell killing: AHA_RS00135, aerA, ast, ahh1, trhA
Mostly uncharacterized, incl. Phosphate acyltransferases, and Extracellular polysaccharide metabolic process: nudE, AHA_RS08105, mltF, AHA_RS10145, AHA_RS11050, AHA_RS11510, AHA_RS13765, AHA_RS14100, AHA_RS14525, AHA_RS14530, AHA_RS14535, AHA_RS15205, AHA_RS15210, AHA_RS15215, AHA_RS16350, AHA_RS17795, AHA_RS18970, AHA_RS18985, AHA_RS18990, AHA_RS18995, AHA_RS19000, AHA_RS19005, AHA_RS19010, cpdA, AHA_RS19020, NudF, bfr, AHA_RS19370, AHA_RS19375, zapE, AHA_RS19745, degQ, degS, AHA_RS19760, AHA_RS19765, AHA_RS19770, AHA_RS19775, AHA_RS19780, AHA_RS19785, AHA_RS19790, dagF, AHA_RS19800, AHA_RS20925, AHA_RS20930, AHA_RS20945, AHA_RS20950, AHA_4205, AHA_RS21245, AHA_RS21250
Mixed, incl. Extracellular polysaccharide metabolic process, and NUDIX domain: nudE, mltF, AHA_RS10145, AHA_RS11050, AHA_RS11510, AHA_RS13765, AHA_RS14100, AHA_RS14525, AHA_RS14530, AHA_RS14535, AHA_RS16350, AHA_RS18970, AHA_RS18985, AHA_RS18990, AHA_RS18995, AHA_RS19000, AHA_RS19005, AHA_RS19010, cpdA, AHA_RS19020, NudF, bfr, AHA_RS19370, AHA_RS19375, AHA_4205, AHA_RS21245, AHA_RS21250
Mixed, incl. Extracellular polysaccharide metabolic process, and Phosphate acyltransferases: mltF, AHA_RS10145, AHA_RS11050, AHA_RS11510, AHA_RS13765, AHA_RS14100, AHA_RS14525, AHA_RS14530, AHA_RS14535, AHA_RS16350, bfr, AHA_RS19370, AHA_RS19375, AHA_4205, AHA_RS21245, AHA_RS21250
Extracellular polysaccharide metabolic process, and Phosphate acyltransferases: AHA_RS11510, AHA_RS14100, AHA_RS14525, AHA_RS14530, AHA_RS14535, AHA_RS21245, AHA_RS21250
Mixed, incl. Iron storage, and Glycine zipper 2TM domain: AHA_RS11050, AHA_RS13765, AHA_RS16350, bfr, AHA_RS19370, AHA_RS19375
Mixed, incl. NUDIX domain, and Uncharacterised protein family (UPF0227): nudE, AHA_RS18985, AHA_RS18990, AHA_RS18995, AHA_RS19000, AHA_RS19005, AHA_RS19010, cpdA, AHA_RS19020, NudF
Mixed, incl. Uncharacterised protein family (UPF0227), and CENP-V/GFA domain: AHA_RS19000, AHA_RS19005, AHA_RS19010, cpdA, AHA_RS19020
Mostly uncharacterized, incl. PRD domain, and Peptidase S1C: AHA_RS08105, AHA_RS15205, AHA_RS15210, AHA_RS15215, AHA_RS17795, zapE, AHA_RS19745, degQ, degS, AHA_RS19760, AHA_RS19765, AHA_RS19770, AHA_RS19775, AHA_RS19780, AHA_RS19785, AHA_RS19790, dagF, AHA_RS19800, AHA_RS20925, AHA_RS20930, AHA_RS20945, AHA_RS20950
Mixed, incl. PRD domain, and Peptidase S1C: AHA_RS08105, AHA_RS15215, AHA_RS17795, zapE, AHA_RS19745, degQ, degS, AHA_RS19760, AHA_RS19765, AHA_RS19770, AHA_RS19775, AHA_RS19780, AHA_RS19785, AHA_RS19790, dagF, AHA_RS19800
Mixed, incl. PRD domain, and L-seryl-tRNA selenium transferase-like: AHA_RS08105, AHA_RS19760, AHA_RS19765, AHA_RS19770, AHA_RS19775, AHA_RS19780, AHA_RS19785, AHA_RS19790, dagF, AHA_RS19800
Mixed, incl. L-seryl-tRNA selenium transferase-like, and Amidohydrolase family: AHA_RS19775, AHA_RS19780, AHA_RS19785, AHA_RS19790, dagF
Peptidase S1C, and Domain amino terminal to FKBP-type peptidyl-prolyl isomerase: AHA_RS15215, zapE, AHA_RS19745, degQ, degS
Mixed, incl. META domain, and Sphingoid metabolic process: AHA_RS15205, AHA_RS15210, AHA_RS20925, AHA_RS20930, AHA_RS20945, AHA_RS20950
Mixed, incl. RND efflux pump, membrane fusion protein, and Multidrug efflux transporter AcrB TolC docking domain, DN/DC subdomains: AHA_RS00100, AHA_RS00105, AHA_RS02435, AHA_RS02440, AHA_RS02445, AHA_RS03835, macB1, AHA_RS04785, AHA_RS04790, AHA_RS06235, AHA_RS06240, slyA, AHA_RS06250, AHA_RS06480, AHA_RS06485, AHA_RS06645, AHA_RS06650, AHA_RS06655, AHA_RS06660, AHA_RS06780, AHA_RS06785, AHA_RS13245, AHA_RS13250, AHA_RS14705, aheB, acrA, AHA_RS14965, AHA_RS14970, AHA_RS14980, AHA_RS14985, AHA_RS14990, AHA_RS15015, AHA_RS15020, AHA_RS15025, AHA_RS15030, AHA_RS15035, AHA_RS15040, macA, macB2, AHA_RS15125, AHA_RS17715, AHA_RS17720, AHA_RS17725, AHA_RS17730, tolC
Mixed, incl. RND efflux pump, membrane fusion protein, and Multidrug efflux transporter AcrB TolC docking domain, DN/DC subdomains: AHA_RS00100, AHA_RS00105, AHA_RS02435, AHA_RS02440, AHA_RS02445, AHA_RS03835, macB1, AHA_RS06480, AHA_RS06485, AHA_RS06645, AHA_RS06650, AHA_RS06655, AHA_RS06660, AHA_RS06780, AHA_RS06785, AHA_RS13245, AHA_RS13250, AHA_RS14705, aheB, acrA, AHA_RS14965, AHA_RS14970, AHA_RS14980, AHA_RS14985, AHA_RS14990, AHA_RS15015, AHA_RS15020, AHA_RS15025, AHA_RS15030, AHA_RS15035, AHA_RS15040, macA, macB2, AHA_RS15125, AHA_RS17715, AHA_RS17720, AHA_RS17725, AHA_RS17730, tolC
Mixed, incl. RND efflux pump, membrane fusion protein, and Multidrug efflux transporter AcrB TolC docking domain, DN/DC subdomains: AHA_RS00100, AHA_RS00105, AHA_RS02435, AHA_RS02440, AHA_RS02445, AHA_RS03835, macB1, AHA_RS06480, AHA_RS06485, AHA_RS06645, AHA_RS06650, AHA_RS06655, AHA_RS06660, AHA_RS06780, AHA_RS06785, AHA_RS13245, AHA_RS13250, AHA_RS14705, aheB, acrA, AHA_RS14965, AHA_RS14970, AHA_RS14980, AHA_RS14985, AHA_RS14990, macA, macB2, AHA_RS15125, AHA_RS17715, AHA_RS17720, AHA_RS17725, AHA_RS17730, tolC
RND efflux pump, membrane fusion protein, and Multidrug efflux transporter AcrB TolC docking domain, DN/DC subdomains: AHA_RS00100, AHA_RS00105, AHA_RS03835, macB1, AHA_RS06480, AHA_RS06485, AHA_RS06780, AHA_RS06785, AHA_RS14705, aheB, acrA, AHA_RS14965, AHA_RS14970, AHA_RS14980, AHA_RS14985, AHA_RS14990, macA, macB2, AHA_RS15125, tolC
RND efflux pump, membrane fusion protein, and MMPL family: AHA_RS00100, AHA_RS00105, AHA_RS03835, macB1, AHA_RS06480, AHA_RS06485, AHA_RS14705, aheB, acrA, AHA_RS14965, AHA_RS14970, macA, macB2, AHA_RS15125, tolC
Cation efflux system protein CusB, domain 1, and Outer membrane efflux protein: AHA_RS00100, AHA_RS00105, AHA_RS14705, aheB, acrA, tolC
